A KEGG organism pathway
Organism: Sodalis praecaptivus (Prokaryotes > Bacteria > Enterobacteria > Sodalis)
Genes are placed on KEGG's reference pathway by orthology. The organism may not use every step.

## Genes
* lacZ (Sant_1145): Beta galactosidase [K01190; EC 3.2.1.23]

This pathway is Other glycan degradation - Sodalis praecaptivus.
KEGG pathway sod00511
Class: Metabolism > Glycan biosynthesis and metabolism
